Transport, extracellular in Robinsoniella peoriensis WT (part 1 of 2)
Subsystem of AGORA2 Robinsoniella peoriensis WT, a genome-scale metabolic model of Robinsoniella peoriensis WT, version 2.01. It holds 138 reactions and 250 genes.

- 1,2-Diacyl-sn-glycerol (dioctadecanoyl, n-C18:0) [extracellular space] -> 1,2-Diacyl-sn-glycerol (dioctadecanoyl, n-C18:0) [cytosol]. 1,2 diacylglycerol transport (extracellular to cytoplasm, n-C18:0), no gene assigned.
- (S)-propane-1,2-diol [extracellular space] <-> (S)-propane-1,2-diol [cytosol]. S-Propane-1,2-diol facilitated transport, no gene assigned.
- 2-Hydroxyphenylacetate [extracellular space] + H+ [extracellular space] <-> 2-Hydroxyphenylacetate [cytosol] + H+ [cytosol]. 2-Hydroxyphenylacetate transport in via proton symport reversible, no gene assigned.
- Acetaldehyde [extracellular space] <-> Acetaldehyde [cytosol]. Acetaldehyde Reversible Transport, no gene assigned.
- N-acetyl-D-glucosamine [extracellular space] + Phosphoenolpyruvate [cytosol] -> N-acetyl-D-glucosamine 6-phosphate(2-) [cytosol] + Pyruvate [cytosol]. N-Acetyl-D-glucosamine transport via PEP:Pyr PTS (EC 2.7.1.69), encoded by QR40_RS05895 and QR40_RS05895 and QR40_RS04875 and (QR40_RS10910 or QR40_RS04425 or QR40_RS04880 or QR40_RS20405).
- Acetate [extracellular space] <-> Acetate [cytosol]. acetate transporter, no gene assigned.
- Adenosylcobalamin [extracellular space] + ATP [cytosol] + H2O [cytosol] -> Adenosylcobalamin [cytosol] + ADP [cytosol] + H+ [cytosol] + phosphate [cytosol]. Adenosylcobalamin transport via ABC system, encoded by QR40_RS12070 and QR40_RS12065 and QR40_RS12060.
- L-alanyl-L-aspartate [extracellular space] + ATP [cytosol] + H2O [cytosol] -> ADP [cytosol] + L-alanyl-L-aspartate [cytosol] + H+ [cytosol] + phosphate [cytosol]. L-alanyl-L-aspartate transport via ABC system, encoded by (QR40_RS22605 or QR40_RS02945) or (QR40_RS10015 or QR40_RS02955) or (QR40_RS22690 or QR40_RS02950) or (QR40_RS12040 or QR40_RS22705 or QR40_RS13630) or (QR40_RS10025 or QR40_RS02965).
- L-alanyl-L-glutamine [extracellular space] + ATP [cytosol] + H2O [cytosol] -> ADP [cytosol] + L-alanyl-L-glutamine [cytosol] + H+ [cytosol] + phosphate [cytosol]. L-alanyl-L-glutamine transport via ABC system, encoded by (QR40_RS02945 or QR40_RS22605) or (QR40_RS02955 or QR40_RS10015) or (QR40_RS22690 or QR40_RS02950) or (QR40_RS13630 or QR40_RS22705 or QR40_RS12040) or (QR40_RS10025 or QR40_RS02965).
- L-alanyl-L-glutamate [extracellular space] + ATP [cytosol] + H2O [cytosol] -> ADP [cytosol] + L-alanyl-L-glutamate [cytosol] + H+ [cytosol] + phosphate [cytosol]. L-alanyl-L-glutamate transport via ABC system, encoded by (QR40_RS02945 or QR40_RS22605) or (QR40_RS02955 or QR40_RS10015) or (QR40_RS22690 or QR40_RS02950) or (QR40_RS22705 or QR40_RS12040 or QR40_RS13630) or (QR40_RS02965 or QR40_RS10025).
- L-alanylglycine [extracellular space] + ATP [cytosol] + H2O [cytosol] -> ADP [cytosol] + L-alanylglycine [cytosol] + H+ [cytosol] + phosphate [cytosol]. L-alanylglycine transport via ABC system, encoded by (QR40_RS22605 or QR40_RS02945) or (QR40_RS10015 or QR40_RS02955) or (QR40_RS02950 or QR40_RS22690) or (QR40_RS13630 or QR40_RS12040 or QR40_RS22705) or (QR40_RS02965 or QR40_RS10025).
- L-alanyl-L-histidine [extracellular space] + ATP [cytosol] + H2O [cytosol] -> ADP [cytosol] + L-alanyl-L-histidine [cytosol] + H+ [cytosol] + phosphate [cytosol]. L-alanyl-L-histidine transport via ABC system, encoded by (QR40_RS22605 or QR40_RS02945) or (QR40_RS10015 or QR40_RS02955) or (QR40_RS02950 or QR40_RS22690) or (QR40_RS13630 or QR40_RS22705 or QR40_RS12040) or (QR40_RS02965 or QR40_RS10025).
- L-alanyl-L-leucine [extracellular space] + ATP [cytosol] + H2O [cytosol] -> ADP [cytosol] + L-alanyl-L-leucine [cytosol] + H+ [cytosol] + phosphate [cytosol]. L-alanyl-L-leucine transport via ABC system, encoded by (QR40_RS22605 or QR40_RS02945) or (QR40_RS10015 or QR40_RS02955) or (QR40_RS22690 or QR40_RS02950) or (QR40_RS13630 or QR40_RS12040 or QR40_RS22705) or (QR40_RS02965 or QR40_RS10025).
- L-alanyl-L-threonine [extracellular space] + ATP [cytosol] + H2O [cytosol] -> ADP [cytosol] + L-alanyl-L-threonine [cytosol] + H+ [cytosol] + phosphate [cytosol]. L-alanyl-L-threonine transport via ABC system, encoded by (QR40_RS02945 or QR40_RS22605) or (QR40_RS10015 or QR40_RS02955) or (QR40_RS22690 or QR40_RS02950) or (QR40_RS13630 or QR40_RS22705 or QR40_RS12040) or (QR40_RS02965 or QR40_RS10025).
- Arbutin [extracellular space] + Phosphoenolpyruvate [cytosol] -> Arbutin 6-phosphate [cytosol] + Pyruvate [cytosol]. arbutin transport via PEP:Pyr PTS, encoded by (QR40_RS05885 or QR40_RS12185 or QR40_RS10895) and QR40_RS04875 and (QR40_RS10895 or QR40_RS12185 or QR40_RS05885) and (QR40_RS20405 or QR40_RS10910 or QR40_RS04880 or QR40_RS04425) and (QR40_RS05885 or QR40_RS12185 or QR40_RS10895).
- L-arabinose [extracellular space] + ATP [cytosol] + H2O [cytosol] -> ADP [cytosol] + L-arabinose [cytosol] + H+ [cytosol] + phosphate [cytosol]. L-arabinose transport via ABC system (EC 3.6.3.17), encoded by ((QR40_RS04455 or QR40_RS18710 or QR40_RS19290 or QR40_RS01965 or QR40_RS27715 or QR40_RS03130 or QR40_RS18435) and (QR40_RS03125 or QR40_RS12990 or QR40_RS17290 or QR40_RS14935 or QR40_RS18625 or QR40_RS19395 or QR40_RS26975 or QR40_RS27725 or QR40_RS01975 or QR40_RS10115 or QR40_RS18430 or QR40_RS04460 or QR40_RS17325) and (QR40_RS17295 or QR40_RS03120 or QR40_RS18425 or QR40_RS04655 or QR40_RS01970 or QR40_RS14940 or QR40_RS04465 or QR40_RS18715 or QR40_RS19390)) or (QR40_RS24345 or QR40_RS04470) or (QR40_RS18370 or QR40_RS14550) or (QR40_RS18365 or QR40_RS14545 or QR40_RS15125 or QR40_RS05215) or (QR40_RS24400 and unknown gene and (QR40_RS23000 or QR40_RS00625)) or (QR40_RS18360 or QR40_RS14540).
- Arsenobetaine [extracellular space] + H+ [extracellular space] <-> Arsenobetaine [cytosol] + H+ [cytosol]. arsenobetaine transport in via proton symport, encoded by QR40_RS21520.
- ATP [cytosol] + Biotin [extracellular space] + H2O [cytosol] -> ADP [cytosol] + Biotin [cytosol] + H+ [cytosol] + phosphate [cytosol]. Biotin transport via ABC system, encoded by QR40_RS01060 or QR40_RS10370.
- ATP [cytosol] + butanesulfonate [extracellular space] + H2O [cytosol] -> ADP [cytosol] + butanesulfonate [cytosol] + H+ [cytosol] + phosphate [cytosol]. butanesulfonate transport via ABC system, encoded by unknown genes and QR40_RS25855.
- calcium(2+) [extracellular space] + H+ [cytosol] -> calcium(2+) [cytosol] + H+ [extracellular space]. Calcium transport via proton antiport, irreversible, no gene assigned.
- ATP [cytosol] + Cob(I)alamin [extracellular space] + H2O [cytosol] -> ADP [cytosol] + Cob(I)alamin [cytosol] + H+ [cytosol] + phosphate [cytosol]. Cob(1)alamin transport via ABC system (EC 3.6.3.33), encoded by QR40_RS12065 and QR40_RS12060 and unknown gene and QR40_RS12070.
- ATP [cytosol] + Cob(II)alamin [extracellular space] + H2O [cytosol] -> ADP [cytosol] + Cob(II)alamin [cytosol] + H+ [cytosol] + phosphate [cytosol]. Cob(II)alamin transport via ABC system, encoded by QR40_RS12070 and QR40_RS12065 and QR40_RS12060.
- ATP [cytosol] + Cadmium [cytosol] + H2O [cytosol] -> ADP [cytosol] + Cadmium [extracellular space] + H+ [cytosol] + phosphate [cytosol]. cadmium transport out via ABC system (EC 3.6.3.3, 3.6.3.46), encoded by QR40_RS06735 or QR40_RS24985 or QR40_RS15300 or QR40_RS18870 or QR40_RS14855.
- Cadmium [cytosol] + H+ [extracellular space] + potassium [extracellular space] <-> Cadmium [extracellular space] + H+ [cytosol] + potassium [cytosol]. cadmium transport out via antiport, reversible, encoded by QR40_RS24040 or QR40_RS03665.
- potassium [extracellular space] <-> potassium [cytosol]. potassium transport via uniport reversible (facilitated diffusion), no gene assigned.
- H+ [extracellular space] + potassium [cytosol] -> H+ [cytosol] + potassium [extracellular space]. potassium proton antiporter irreversible, encoded by (QR40_RS02510 or QR40_RS20800) or (QR40_RS01935 or QR40_RS13585) or (QR40_RS13580 or QR40_RS05015 or QR40_RS20795 or QR40_RS01930 or QR40_RS15140).
- ATP [cytosol] + H2O [cytosol] + potassium [extracellular space] -> ADP [cytosol] + H+ [extracellular space] + potassium [cytosol] + phosphate [cytosol]. H+/K+ Gastric/Non-Gastric P-ATPase And ABC ATPase (EC 3.6.3.10, 3.6.3.12), encoded by QR40_RS22480 or QR40_RS22475 or QR40_RS22485.
- H+ [extracellular space] + potassium [extracellular space] + Zinc [cytosol] <-> H+ [cytosol] + potassium [cytosol] + Zinc [extracellular space]. Zinc transport out via antiport, encoded by QR40_RS03665 or QR40_RS24040.
- ATP [cytosol] + H2O [cytosol] + Zinc [extracellular space] -> ADP [cytosol] + H+ [cytosol] + phosphate [cytosol] + Zinc [cytosol]. zinc transport via ABC system (EC 3.6.3.5), encoded by QR40_RS12395 and QR40_RS12390 and QR40_RS12400.
- cellobiose [extracellular space] + Phosphoenolpyruvate [cytosol] -> 6-Phospho-beta-D-glucosyl-(1,4)-D-glucose [cytosol] + Pyruvate [cytosol]. cellobiose transport via PEPPyr PTS, encoded by QR40_RS25445 and unknown gene.
- ATP [cytosol] + L-cysteinylglycine [extracellular space] + H2O [cytosol] -> ADP [cytosol] + L-cysteinylglycine [cytosol] + H+ [cytosol] + phosphate [cytosol]. L-cysteinylglycine transport via ABC system, encoded by (QR40_RS02945 or QR40_RS22605) or (QR40_RS10015 or QR40_RS02955) or (QR40_RS22690 or QR40_RS02950) or (QR40_RS22705 or QR40_RS12040 or QR40_RS13630) or (QR40_RS02965 or QR40_RS10025).
- CO2 [extracellular space] <-> CO2 [cytosol]. CO2 Transporter via Diffusion, no gene assigned.
- Co2+ [cytosol] <-> Co2+ [extracellular space]. cobalt transport in/out via permease (no H+), encoded by QR40_RS00560 or QR40_RS16105.
- chromate [cytosol] + H+ [extracellular space] <-> chromate [extracellular space] + H+ [cytosol]. chromate transport out via proton antiport, encoded by QR40_RS04770.
- meso-2,6-Diaminoheptanedioate [extracellular space] + ATP [cytosol] + H2O [cytosol] -> meso-2,6-Diaminoheptanedioate [cytosol] + ADP [cytosol] + H+ [cytosol] + phosphate [cytosol]. M-diaminopimelic acid ABC transport, no gene assigned.
- 2-Dehydro-3-deoxy-D-gluconate [extracellular space] + H+ [extracellular space] <-> 2-Dehydro-3-deoxy-D-gluconate [cytosol] + H+ [cytosol]. 2-dehydro-3-deoxy-D-gluconate transport via proton symport, reversible, encoded by QR40_RS12655.
- ATP [cytosol] + Dextrin [extracellular space] + H2O [cytosol] -> ADP [cytosol] + Dextrin [cytosol] + H+ [cytosol] + phosphate [cytosol]. Dextrin uptake via ABC transporter, no gene assigned.
- ATP [cytosol] + 2-deoxy-D-ribose [extracellular space] + H2O [cytosol] -> ADP [cytosol] + 2-deoxy-D-ribose [cytosol] + H+ [cytosol] + phosphate [cytosol]. Deoxyribose transport via ABC system, encoded by QR40_RS05490 and (QR40_RS10550 or QR40_RS27850 or QR40_RS06635 or QR40_RS06480 or QR40_RS09920 or QR40_RS20545 or QR40_RS04705 or QR40_RS19835 or QR40_RS03695 or QR40_RS00895 or QR40_RS10590 or QR40_RS18455 or QR40_RS00995 or QR40_RS27810 or QR40_RS12005 or QR40_RS13040 or QR40_RS03690 or QR40_RS13980 or QR40_RS26430 or QR40_RS18800 or QR40_RS17155 or QR40_RS17520 or QR40_RS13130 or QR40_RS19520 or QR40_RS27955) and (QR40_RS11980 or QR40_RS06640) and (QR40_RS12000 or QR40_RS09915 or QR40_RS13975 or QR40_RS27845 or QR40_RS27285 or QR40_RS03685 or QR40_RS26425 or QR40_RS04150 or QR40_RS17160 or QR40_RS20540 or QR40_RS27950 or QR40_RS27945 or QR40_RS18450 or QR40_RS13035 or QR40_RS19515 or QR40_RS18810 or QR40_RS06485 or QR40_RS00990 or QR40_RS08580 or QR40_RS04710 or QR40_RS15130 or QR40_RS28225).
- H+ [extracellular space] + D-lactate [extracellular space] <-> H+ [cytosol] + D-lactate [cytosol]. D-Lactate Transport via Proton Symport, no gene assigned.
- Ethanolamine [extracellular space] + H+ [extracellular space] -> Ethanolamine [cytosol] + H+ [cytosol]. Ethanolamine transport in via proton symport, encoded by QR40_RS01475 or QR40_RS13215.
- ATP [cytosol] + ethanesulfonate [extracellular space] + H2O [cytosol] -> ADP [cytosol] + ethanesulfonate [cytosol] + H+ [cytosol] + phosphate [cytosol]. ethanesulfonate transport via ABC system, encoded by QR40_RS25855 and unknown genes.
- Ethanol [extracellular space] + H+ [extracellular space] <-> Ethanol [cytosol] + H+ [cytosol]. ethanol reversible transport via proton symport, no gene assigned.
- ATP [cytosol] + Fe2+ [extracellular space] + H2O [cytosol] -> ADP [cytosol] + Fe2+ [cytosol] + H+ [cytosol] + phosphate [cytosol]. iron (II) transport via ABC system, encoded by QR40_RS20865 or QR40_RS10190 or QR40_RS15865.
- ATP [cytosol] + Fe3+ [extracellular space] + H2O [cytosol] -> ADP [cytosol] + Fe3+ [cytosol] + H+ [cytosol] + phosphate [cytosol]. iron (III) transport via ABC system (EC 3.6.3.30), no gene assigned.
- Folate [extracellular space] + H+ [extracellular space] <-> Folate [cytosol] + H+ [cytosol]. Folate Transport via Proton Symport, no gene assigned.
- Formate [extracellular space] + H+ [extracellular space] <-> Formate [cytosol] + H+ [cytosol]. formate transport in via proton symport, encoded by QR40_RS13515 or QR40_RS23790.
- D-Fructose [extracellular space] + Phosphoenolpyruvate [cytosol] -> D-Fructose 1-phosphate [cytosol] + Pyruvate [cytosol]. D-fructose transport via PEP:Pyr PTS, encoded by unknown gene and (QR40_RS04425 or QR40_RS04880 or QR40_RS10910 or QR40_RS20405) and QR40_RS04875 and unknown genes.
- Fumarate [extracellular space] + H+ [extracellular space] -> Fumarate [cytosol] + H+ [cytosol]. fumarate irreversible transport via symport, no gene assigned.
- galactitol [extracellular space] + Phosphoenolpyruvate [cytosol] -> Galactitol 1-phosphate [cytosol] + Pyruvate [cytosol]. Galactitol transport via PEP:Pyr PTS, encoded by unknown gene and QR40_RS04875 and (QR40_RS04425 or QR40_RS04880 or QR40_RS10910 or QR40_RS20405) and unknown genes.
- ATP [cytosol] + D-Galactose [extracellular space] + H2O [cytosol] -> ADP [cytosol] + D-Galactose [cytosol] + H+ [cytosol] + phosphate [cytosol]. D-galactose transport via ABC system (EC 3.6.3.17), encoded by (QR40_RS18580 or QR40_RS16810 or QR40_RS08055) and (QR40_RS08050 or QR40_RS18585 or QR40_RS16815 or QR40_RS08575) and (QR40_RS16820 or QR40_RS16785 or QR40_RS08045 or QR40_RS08080 or QR40_RS18590).
- D-Glucosamine [extracellular space] + Phosphoenolpyruvate [cytosol] -> D-Glucosamine 6-phosphate [cytosol] + Pyruvate [cytosol]. D-glucosamine transport via PEP:Pyr PTS, encoded by QR40_RS04875 and (QR40_RS04425 or QR40_RS04880 or QR40_RS10910 or QR40_RS20405).
- ATP [cytosol] + D-glucose [extracellular space] + H2O [cytosol] -> ADP [cytosol] + D-glucose [cytosol] + H+ [cytosol] + phosphate [cytosol]. D-glucose transport via ABC system (EC 3.6.3.17), encoded by ((QR40_RS01965 or QR40_RS27715 or QR40_RS03130 or QR40_RS18435 or QR40_RS04455 or QR40_RS19290 or QR40_RS18710) and (QR40_RS17295 or QR40_RS03120 or QR40_RS18425 or QR40_RS04655 or QR40_RS04465 or QR40_RS14940 or QR40_RS01970 or QR40_RS18715 or QR40_RS19390) and (QR40_RS04460 or QR40_RS10115 or QR40_RS18430 or QR40_RS27725 or QR40_RS01975 or QR40_RS17325 or QR40_RS18625 or QR40_RS14935 or QR40_RS17290 or QR40_RS03125 or QR40_RS12990 or QR40_RS26975 or QR40_RS19395)) or (QR40_RS24345 or QR40_RS04470).
- D-glucose [extracellular space] + Phosphoenolpyruvate [cytosol] -> D-Glucose 6-phosphate [cytosol] + Pyruvate [cytosol]. D-glucose transport via PEP:Pyr PTS, encoded by (QR40_RS16045 and (QR40_RS16045 or QR40_RS20405) and QR40_RS16045) or (QR40_RS16045 and (QR40_RS20405 or QR40_RS16045) and QR40_RS16045 and (QR40_RS20405 or QR40_RS10910 or QR40_RS04425 or QR40_RS04880) and QR40_RS04875).
- ATP [cytosol] + L-glutamate [extracellular space] + H2O [cytosol] -> ADP [cytosol] + L-glutamate [cytosol] + H+ [cytosol] + phosphate [cytosol]. L-glutamate transport via ABC system (EC 3.6.3.21), encoded by QR40_RS22575.
- ATP [cytosol] + Glycyl-L-asparagine [extracellular space] + H2O [cytosol] -> ADP [cytosol] + Glycyl-L-asparagine [cytosol] + H+ [cytosol] + phosphate [cytosol]. Glycyl-L-asparagine transport via ABC system, encoded by (QR40_RS22605 or QR40_RS02945) or (QR40_RS02955 or QR40_RS10015) or (QR40_RS02950 or QR40_RS22690) or (QR40_RS12040 or QR40_RS22705 or QR40_RS13630) or (QR40_RS02965 or QR40_RS10025).
- ATP [cytosol] + Glycyl-L-aspartate [extracellular space] + H2O [cytosol] -> ADP [cytosol] + Glycyl-L-aspartate [cytosol] + H+ [cytosol] + phosphate [cytosol]. Glycyl-L-aspartate transport via ABC system, encoded by (QR40_RS22605 or QR40_RS02945) or (QR40_RS02955 or QR40_RS10015) or (QR40_RS22690 or QR40_RS02950) or (QR40_RS13630 or QR40_RS12040 or QR40_RS22705) or (QR40_RS02965 or QR40_RS10025).
- ATP [cytosol] + glycine betaine [extracellular space] + H2O [cytosol] -> ADP [cytosol] + glycine betaine [cytosol] + H+ [cytosol] + phosphate [cytosol]. Glycine betaine transport via ABC system, encoded by (QR40_RS20695 or QR40_RS22930 or QR40_RS12920) or (QR40_RS20705 or QR40_RS12925 or QR40_RS20700).
- glycine betaine [extracellular space] + H+ [extracellular space] <-> glycine betaine [cytosol] + H+ [cytosol]. Glycine betaine transport via proton symport, reversible, encoded by QR40_RS21520.
- ATP [cytosol] + Glycerol 3-phosphate [extracellular space] + H2O [cytosol] -> ADP [cytosol] + Glycerol 3-phosphate [cytosol] + H+ [cytosol] + phosphate [cytosol]. sn-Glycerol 3-phosphate transport via ABC system (EC 3.6.3.20), encoded by QR40_RS17115 or QR40_RS22070 or QR40_RS26930 or QR40_RS14745 or QR40_RS24090.
- Glycerol 3-phosphate [extracellular space] + H+ [extracellular space] <-> Glycerol 3-phosphate [cytosol] + H+ [cytosol]. glycerol-3-phosphate transport in via proton symport, encoded by QR40_RS00460.
- ATP [cytosol] + Gly-Cys [extracellular space] + H2O [cytosol] -> ADP [cytosol] + Gly-Cys [cytosol] + H+ [cytosol] + phosphate [cytosol]. Gly-Cys ABC transporter, encoded by (QR40_RS02945 or QR40_RS22605) or (QR40_RS10015 or QR40_RS02955) or (QR40_RS22690 or QR40_RS02950) or (QR40_RS12040 or QR40_RS22705 or QR40_RS13630) or (QR40_RS10025 or QR40_RS02965).
- ATP [cytosol] + Glycyl-L-glutamine [extracellular space] + H2O [cytosol] -> ADP [cytosol] + Glycyl-L-glutamine [cytosol] + H+ [cytosol] + phosphate [cytosol]. Glycyl-L-glutamine transport via ABC system, encoded by (QR40_RS02945 or QR40_RS22605) or (QR40_RS10015 or QR40_RS02955) or (QR40_RS02950 or QR40_RS22690) or (QR40_RS12040 or QR40_RS22705 or QR40_RS13630) or (QR40_RS02965 or QR40_RS10025).
- ATP [cytosol] + Glycyl-L-glutamate [extracellular space] + H2O [cytosol] -> ADP [cytosol] + Glycyl-L-glutamate [cytosol] + H+ [cytosol] + phosphate [cytosol]. Glycyl-L-glutamate transport via ABC system, encoded by (QR40_RS22605 or QR40_RS02945) or (QR40_RS02955 or QR40_RS10015) or (QR40_RS22690 or QR40_RS02950) or (QR40_RS13630 or QR40_RS22705 or QR40_RS12040) or (QR40_RS10025 or QR40_RS02965).
- Glycylleucine [extracellular space] + H+ [extracellular space] -> Glycylleucine [cytosol] + H+ [cytosol]. Transport of Glycylleucine by the Apical Pept1 Amino Acid Transporters, encoded by (QR40_RS02945 or QR40_RS22605) or (QR40_RS02955 or QR40_RS10015) or (QR40_RS22690 or QR40_RS02950) or (QR40_RS12040 or QR40_RS22705 or QR40_RS13630) or (QR40_RS10025 or QR40_RS02965).
- ATP [cytosol] + Glycyl-L-methionine [extracellular space] + H2O [cytosol] -> ADP [cytosol] + Glycyl-L-methionine [cytosol] + H+ [cytosol] + phosphate [cytosol]. Glycyl-L-methionine transport via ABC system, encoded by (QR40_RS02945 or QR40_RS22605) or (QR40_RS02955 or QR40_RS10015) or (QR40_RS02950 or QR40_RS22690) or (QR40_RS13630 or QR40_RS22705 or QR40_RS12040) or (QR40_RS10025 or QR40_RS02965).
- ATP [cytosol] + Glycylphenylalanine [extracellular space] + H2O [cytosol] -> ADP [cytosol] + Glycylphenylalanine [cytosol] + H+ [cytosol] + phosphate [cytosol]. Glycyl-L-phenylalanine transport via ABC system, encoded by (QR40_RS22605 or QR40_RS02945) or (QR40_RS02955 or QR40_RS10015) or (QR40_RS22690 or QR40_RS02950) or (QR40_RS12040 or QR40_RS22705 or QR40_RS13630) or (QR40_RS02965 or QR40_RS10025).